Os01g0878300
Organism: Oryza sativa Japonica Group

Ligands in cell-cell communication lists:
1. Os08g0556900: listed by PlantPhoneDB; from orthologs